EMBL GEMs Brevibacillus laterosporus LMG 15441: genome-scale metabolic model of Brevibacillus laterosporus LMG 15441
Built automatically with CarveMe from the RefSeq genome (Machado et al. 2018, PMID 30192979).

The model has 1556 reactions, 1103 metabolites and 837 genes. Metabolites by compartment: cytosol 769, periplasm 174, extracellular space 160.
The model file names no subsystems; reactions are grouped by the subsystem or pathway that their identifiers have in BiGG, VMH, KEGG or MetaCyc, so a group may be only a fragment of its pathway.

Subsystems (reactions, genes):
- Exchange and demand reactions: 164, 0
- Glycerophospholipid metabolism: 128, 19
- Cell Envelope Biosynthesis: 118, 46
- Transport, Inner Membrane: 106, 50
- Cofactor and Prosthetic Group Biosynthesis: 105, 97
- Nucleotide Salvage Pathway: 98, 59
- Transport: 90, 113
- Transport, Outer Membrane Porin: 72, 2
- Alternate Carbon Metabolism: 63, 62
- Membrane Lipid Metabolism: 40, 21
- Arginine and proline metabolism: 31, 37
- Transport, extracellular: 29, 26
- Inorganic Ion Transport and Metabolism: 29, 20
- Murein Recycling: 25, 13
- Amino acids and related molecules: 22, 21
- Purine and Pyrimidine Biosynthesis: 20, 22
- Reactions with no subsystem: 20, 19
- Glycolysis / Gluconeogenesis: 20, 25
- Valine, leucine, and isoleucine metabolism: 19, 14
- Tyrosine, Tryptophan, and Phenylalanine Metabolism: 19, 25
- Methionine Metabolism: 18, 13
- Nucleotides and nucleic acids: 14, 8
- Transport, Outer Membrane: 13, 2
- Cysteine Metabolism: 13, 20
- Threonine and Lysine Metabolism: 13, 17
- Histidine metabolism: 11, 13
- Amino Acid Metabolism: 10, 5
- Pyruvate metabolism: 10, 13
- Citric Acid Cycle: 10, 14
- Vitamins and Cofactor Biosynthesis: 10, 8
- Folate Metabolism: 10, 8
- Murein Biosynthesis: 10, 8
- Glycine and Serine Metabolism: 9, 12
- Membrane Metabolism: 9, 6
- Carbohydrates and related molecules: 8, 9
- Lipids: 7, 12
- Alanine and Aspartate Metabolism: 7, 13
- Nitrogen metabolism: 7, 5
- Valine, leucine and isoleucine degradation: 7, 9
- Pentose phosphate pathway: 6, 5
- Anaplerotic Reactions: 6, 6
- Oxidative Phosphorylation: 6, 15
- Methylglyoxal Metabolism: 5, 7
- Glyoxylate and dicarboxylate metabolism: 5, 5
- Galactose metabolism: 4, 1
- Membrane bioenergetics: 4, 12
- Purine metabolism: 4, 4
- Pyrimidine metabolism: 4, 3
- Fatty acid activation: 4, 4
- Fatty acid synthesis: 4, 6
- Fatty Acid Degradation: 3, 7
- Lysine biosynthesis: 3, 2
- Nucleotides: 3, 3
- Glycerolipid metabolism: 3, 6
- Sulfur metabolism: 3, 2
- Glutamate metabolism: 3, 4
- Glyoxylate Metabolism: 3, 2
- TCA cycle: 3, 5
- 1 2 Propanediol Catabolism: 2, 1
- Propanoate metabolism: 2, 3
- Nucleotide Metabolism: 2, 2
- Coenzymes and prosthetic groups: 2, 2
- Aromatic Compound degradation: 2, 1
- Folate biosynthesis: 2, 2
- Riboflavin metabolism: 2, 2
- Fatty Acid Metabolism: 2, 0
- Phosphate and sulfur: 2, 1
- Central Metabolism: 2, 4
- NAD Metabolism: 2, 3
- Biomass and maintenance functions: 2, 3
- Gluconeogenesis: 2, 0
- Aromatic Compounds Degradation, B Ketoadipate pathway: 1, 0
- Benzoate degradation: 1, 1
- Urea cycle and metabolism of amino groups: 1, 1
- Carbohydrate Metabolism: 1, 0
- Alternate Carbon, Butanediol Metabolism: 1, 3
- Purine metabolism (De novo): 1, 2
- Stickland Reaction: 1, 1
- beta-Alanine metabolism: 1, 0
- ATP-driven transport: 1, 3
- Cellulose Metabolism: 1, 0
- Other Amino Acid Metabolism: 1, 1
- UTP/CTP de novo Synthesis: 1, 1
- Fructose and mannose metabolism: 1, 1
- Methane metabolism: 1, 3
- Iron uptake and metabolism: 1, 0
- Photosynthesis: 1, 0
- Respiratory chain: 1, 0
- Glycine, serine and threonine metabolism: 1, 2
- One carbon pool by folate: 1, 1
- Glutathione metabolism: 1, 1
- Nitrite metabolism: 1, 1
- Butanoate metabolism: 1, 1
- Terpenoid backbone biosynthesis: 1, 1
- Fatty acid elongation: 1, 6
- Inositol phosphate metabolism: 1, 1
- Inositol Metabolism: 1, 1
- Energy Metabolism: 1, 0
- Nicotinate and nicotinamide metabolism: 1, 1
- Nitrate Reduction Pathway: 1, 0
- Photorespiration/Glyoxylate Degredation: 1, 1
- Aromatic Acid Breakdown: 1, 1
- Raffinose Metabolism: 1, 1
- Alternate Carbon source: 1, 1
- Alanine, aspartate and glutamate metabolism: 1, 1
- SUCC transport: 1, 1
- SUC transport: 1, 0
- Lipopolysaccharide biosynthesis: 1, 1
- Cofactor and Prosthetic Group Metabolism: 1, 6
- Tryptophan metabolism: 1, 2
- Aminosugar metabolism: 1, 1

Biomass reaction Biomass reaction: 0.000215957 10-Formyltetrahydrofolate + 0.497466 L-Alanine + 0.000215957 S-Adenosyl-L-methionine + 0.286451 L-Arginine + 0.233442 L-Asparagine + 0.233442 L-Aspartate + 52.4155 ATP + 0.00504062 Calcium + 0.00504062 Chloride + 0.000557809 Coenzyme A + 9.68419e-05 Co2+ + 0.129292 CTP + 0.000686609 Cu2+ + 0.0886878 L-Cysteine + 0.0253397 DATP + 0.0261638 DCTP + 0.0261638 DGTP + 0.0253397 DTTP + 0.000215957 Flavin adenine dinucleotide oxidized + 0.00650293 Fe2+ + 0.00756142 Fe3+ + 0.254849 L-Glutamine + 0.254849 L-Glutamate + 0.59329 Glycine + 0.208303 GTP + 47.0666 H2O + 0.0917461 L-Histidine + 0.281354 L-Isoleucine + 0.189029 Potassium + 0.436303 L-Leucine + 0.332324 L-Lysine + 0.148832 L-Methionine + 0.00840103 Magnesium + 0.000215957 5,10-Methylenetetrahydrofolate + 0.000669178 Mn2+ + 9.68419e-05 Menaquinol 8 + 0.00177318 Nicotinamide adenine dinucleotide + 0.000432883 Nicotinamide adenine dinucleotide phosphate + 0.179414 L-Phenylalanine + 0.214074 L-Proline + 0.000215957 Pyridoxal 5'-phosphate + 0.000215957 Riboflavin + 0.208977 L-Serine + 0.004201 Sulfate + 0.000215957 5,6,7,8-Tetrahydrofolate + 0.000215957 Thiamine diphosphate + 0.245675 L-Threonine + 0.0550478 L-Tryptophan + 0.133541 L-Tyrosine + 0.0968419 Undecaprenyl-diphospho-N-acetylmuramoyl-(N-acetylglucosamine)-L-ala-D-glu-meso-2,6-diaminopimeloyl-D-ala-D-ala + 0.139553 UTP + 0.409798 L-Valine + 0.000330231 Zinc => 52.2462 ADP + 52.2462 H+ + 52.242 Phosphate + 0.749462 Diphosphate